Organism: Coffea canephora
Source: MapMan bin assignment (PLAZA 5.0)

Genes assigned to this bin (1):
- Cc08_g03200

MapMan bin: External stimuli response > temperature > heat response > transcriptional regulator (HsfA1)
Identifier: 26.4.2.1
Parent bin: External stimuli response > temperature > heat response
